Pathway: One carbon pool by folate - Paracoccus homiensis
KEGG pathway phoi00670
Organism: Paracoccus homiensis (Prokaryotes > Bacteria > Alphaproteobacteria > Paracoccus)
Derived from the reference map by orthology, which does not show that the pathway is active here.
Only part of this genome's gene assignments is listed here.
Class: Metabolism > Metabolism of cofactors and vitamins

Betaine biosynthesis, choline => betaine (module M00555, complete in this genome)
(1) Choline => Betaine aldehyde. Choline + Acceptor <=> Betaine aldehyde + Reduced acceptor (R01025, EC 1.1.99.1). Catalysed by choline dehydrogenase: betA (ACLISE_05160).
(2) Betaine aldehyde => Betaine. Betaine aldehyde + NAD+ + H2O <=> Betaine + NADH + 2 H+ (R02565, EC 1.2.1.8). Catalysed by betaine-aldehyde dehydrogenase: betB (ACLISE_05155). Alternatively: Betaine aldehyde + NADP+ + H2O <=> Betaine + NADPH + 2 H+ (R02566, EC 1.2.1.8). Catalysed by betaine-aldehyde dehydrogenase: betB.

C1-unit interconversion, prokaryotes (module M00140, partly present)
(1) Tetrahydrofolate <=> 5,10-Methylenetetrahydrofolate. 5,10-Methylenetetrahydrofolate + Glycine + H2O <=> Tetrahydrofolate + L-Serine (R00945, EC 2.1.2.1). Catalysed by glycine hydroxymethyltransferase: glyA (ACLISE_02655), glyA (ACLISE_07100).
(2) 5,10-Methylenetetrahydrofolate <=> 5,10-Methenyltetrahydrofolate. 5,10-Methylenetetrahydrofolate + NADP+ <=> 5,10-Methenyltetrahydrofolate + NADPH (R01220, EC 1.5.1.5). Catalysed by methylenetetrahydrofolate dehydrogenase (NADP+) / methenyltetrahydrofolate cyclohydrolase: folD (ACLISE_01625), folD (ACLISE_14320).
(3) 5,10-Methenyltetrahydrofolate <=> 10-Formyltetrahydrofolate. 5,10-Methenyltetrahydrofolate + H2O <=> 10-Formyltetrahydrofolate + H+ (R01655, EC 3.5.4.9). Catalysed by methylenetetrahydrofolate dehydrogenase (NADP+) / methenyltetrahydrofolate cyclohydrolase: folD.
(4) 10-Formyltetrahydrofolate <=> Tetrahydrofolate. Reaction R00943.

Methionine degradation (module M00035, partly present)
(1) L-Methionine => S-Adenosyl-L-methionine. Orthophosphate + Diphosphate + S-Adenosyl-L-methionine <=> ATP + L-Methionine + H2O (R00177, EC 2.5.1.6). Catalysed by S-adenosylmethionine synthetase: metK (ACLISE_08300).
(2) S-Adenosyl-L-methionine => S-Adenosyl-L-homocysteine. S-Adenosyl-L-methionine + DNA cytosine <=> S-Adenosyl-L-homocysteine + 5-Methylcytosine in DNA (R04858, EC 2.1.1.37). Catalysed by DNA (cytosine-5)-methyltransferase 1: ACLISE_12675.
(3) S-Adenosyl-L-homocysteine => L-Homocysteine. S-Adenosyl-L-homocysteine + H2O <=> Adenosine + L-Homocysteine (R00192, EC 3.13.2.1). Catalysed by adenosylhomocysteinase: ahcY (ACLISE_08295).
(4) L-Serine + L-Homocysteine => L-Cystathionine. Reaction R01290.

Further reactions
* 5-Methyltetrahydrofolate <=> Tetrahydrofolate. 5-Methyltetrahydrofolate + L-Homocysteine <=> Tetrahydrofolate + L-Methionine (R00946, EC 2.1.1.13). Catalysed by 5-methyltetrahydrofolate--homocysteine methyltransferase: bmt (ACLISE_01165).
* Tetrahydrofolate <=> 5,10-Methylenetetrahydrofolate. [Protein]-S8-aminomethyldihydrolipoyllysine + Tetrahydrofolate <=> Dihydrolipoylprotein + 5,10-Methylenetetrahydrofolate + Ammonia (R04125, EC 2.1.2.10). Catalysed by glycine cleavage system T protein (aminomethyltransferase): gcvT (ACLISE_12080).
* 5,10-Methylenetetrahydrofolate <=> Tetrahydrofolate. 5,10-Methylenetetrahydrofolate + dUMP + NADPH + H+ <=> Tetrahydrofolate + dTMP + NADP+ (R06613, EC 2.1.1.148). Catalysed by thymidylate synthase (FAD): thyX (ACLISE_07760).
* 5,10-Methylenetetrahydrofolate => 5-Methyltetrahydrofolate. 5-Methyltetrahydrofolate + NAD+ <=> 5,10-Methylenetetrahydrofolate + NADH + H+ (R07168, EC 1.5.1.54). Catalysed by methylenetetrahydrofolate reductase (NADH): metF (ACLISE_01030).
* 5,10-Methenyltetrahydrofolate => Folinic acid. Folinic acid <=> 5,10-Methenyltetrahydrofolate + H2O (R02300, EC 2.1.2.10). Catalysed by glycine cleavage system T protein (aminomethyltransferase): gcvT.
* 5,10-Methenyltetrahydrofolate => Tetrahydrofolate. 5'-Phosphoribosylglycinamide + 5,10-Methenyltetrahydrofolate + H2O <=> 5'-Phosphoribosyl-N-formylglycinamide + Tetrahydrofolate (R04326, EC 2.1.2.2). Catalysed by phosphoribosylglycinamide formyltransferase 1: purN (ACLISE_06250).
* 10-Formyltetrahydrofolate => Tetrahydrofolate. 10-Formyltetrahydrofolate + H2O <=> Formate + Tetrahydrofolate (R00944, EC 3.5.1.10). Catalysed by formyltetrahydrofolate deformylase: purU (ACLISE_01815), purU (ACLISE_03285), purU (ACLISE_14315).
* 10-Formyltetrahydrofolate <=> Tetrahydrofolate. 10-Formyltetrahydrofolate + 5'-Phosphoribosylglycinamide <=> Tetrahydrofolate + 5'-Phosphoribosyl-N-formylglycinamide (R04325, EC 2.1.2.2). Catalysed by phosphoribosylglycinamide formyltransferase 1: purN.
* 10-Formyltetrahydrofolate <=> Tetrahydrofolate. 10-Formyltetrahydrofolate + 1-(5'-Phosphoribosyl)-5-amino-4-imidazolecarboxamide <=> Tetrahydrofolate + 1-(5'-Phosphoribosyl)-5-formamido-4-imidazolecarboxamide (R04560, EC 2.1.2.3). Catalysed by phosphoribosylaminoimidazolecarboxamide formyltransferase / IMP cyclohydrolase: purH (ACLISE_13160).

Other genes on the map
* lpdA (ACLISE_07400): dihydrolipoyl dehydrogenase [K00382; EC 1.8.1.4]
* lpdA (ACLISE_08525): dihydrolipoyl dehydrogenase [K00382; EC 1.8.1.4]
* gcvH (ACLISE_12085): glycine cleavage system H protein [K02437]

Modules complete in this genome
* Betaine biosynthesis, choline => betaine (M00555)
